Pathway: Polycomb repressive complex - Eupeodes corollae
KEGG pathway ecoe03083
Organism: Eupeodes corollae (Eukaryotes > Animals > Insects > Diptera)
Projected from a reference pathway through KEGG orthologs, so not all of it need apply to this organism.
Class: Genetic Information Processing > Chromosome

[Genes]
E(z) (129941674): histone-lysine N-methyltransferase E(z) [K11430; EC 2.1.1.356]
129948828: polycomb protein esc-like [K11462]
escl (129949887): polycomb protein esc [K11462]
Su(z)12 (129942997): polycomb protein Su(z)12 [K11463]
Caf1-55 (129941083): chromatin assembly factor 1 p55 subunit [K10752]
Pcl (129941237): polycomb protein Pcl [K11485]
Jarid2 (129944227): protein piccolo [K11478]
calypso (129938842): ubiquitin carboxyl-terminal hydrolase calypso [K08588; EC 3.4.19.12]
sxc (129950031): UDP-N-acetylglucosamine--peptide N-acetylglucosaminyltransferase 110 kDa subunit isoform X1 [K09667; EC 2.4.1.255]
Hcf (129953389): host cell factor isoform X1 [K14966]
129946877: transcription factor YY2 [K09201]
129953291: transcriptional repressor protein YY1 isoform X1 [K09201]
129953250: protein kinase 4-like isoform X1 [K09404]
Sce (129938446): E3 ubiquitin-protein ligase RING1 [K10695; EC 2.3.2.27]
Scm (129938672): polycomb protein Scm [K11461]
Sfmbt (129949581): polycomb protein Sfmbt isoform X1 [K26269]
aurB (129950954): aurora kinase B [K11479; EC 2.7.11.1]
eff (129953099): ubiquitin-conjugating enzyme E2-17 kDa [K06689; EC 2.3.2.23]
Usp16-45 (129944840): ubiquitin carboxyl-terminal hydrolase 16 isoform X1 [K11844; EC 3.4.19.12]
RYBP (129951463): YY1-associated factor 2 isoform X1 [K11468]
Kdm2 (129942044): jmjC domain-containing histone demethylation protein 1 [K10276; EC 1.14.11.27]
SkpA (129947779): S-phase kinase-associated protein 1 [K03094]
Usp7 (129948042): ubiquitin carboxyl-terminal hydrolase 7 [K11838; EC 3.4.19.12]
129953263: ubiquitin carboxyl-terminal hydrolase 7-like [K11838; EC 3.4.19.12]
l(3)73Ah (129946933): polycomb group RING finger protein 3 [K11488]
CkIIbeta (129939956): casein kinase II subunit beta [K03115]
wap (129944222): DDB1- and CUL4-associated factor 7 isoform X1 [K11805]
129941530: testis-expressed protein 10 [K14827]
nej (129948114): histone acetyltransferase p300 isoform X1 [K04498; EC 2.3.1.48]
Dp (129941645): transcription factor Dp [K04683]
Max (129948946): protein max isoform X1 [K04453]
l(3)mbt (129952892): lethal(3)malignant brain tumor-like protein 3 isoform X1 [K24387]
129941897: chromobox protein homolog 1-like isoform X1 [K11586]
HP1c (129942148): chromobox protein homolog 3 [K11586]
wds (129942166): protein will die slowly [K14963]
HDAC1 (129947168): histone deacetylase HDAC1 [K06067; EC 3.5.1.98]
